FoF1-type ATP synthase in Geodermatophilus obscurus DSM 43160

Genome GCF_000025345.1 (Actinomycetota); 8 of 12 orthologous groups present.

- AtpA, FoF1-type ATP synthase, alpha subunit (COG0056; EC 7.1.2.2): GOBS_RS20215 (WP_279432660.1, 542 aa)
  ATP + H2O + 4 H(+)(in) = ADP + phosphate + 5 H(+)(out)
- AtpD, FoF1-type ATP synthase, beta subunit (COG0055; EC 7.1.2.2): GOBS_RS20205 (WP_012950124.1, 478 aa)
  ATP + H2O + 4 H(+)(in) = ADP + phosphate + 5 H(+)(out)
- AtpG, FoF1-type ATP synthase, gamma subunit (COG0224; EC 7.1.2.2): GOBS_RS20210 (WP_012950125.1, 326 aa)
  ATP + H2O + 4 H(+)(in) = ADP + phosphate + 5 H(+)(out)
- AtpH, FoF1-type ATP synthase, delta subunit (COG0712; EC 7.1.2.2): GOBS_RS20220 (WP_012950127.1, 290 aa)
  ATP + H2O + 4 H(+)(in) = ADP + phosphate + 5 H(+)(out)
- AtpC, FoF1-type ATP synthase, epsilon subunit (COG0355; EC 7.1.2.2): GOBS_RS20195 (WP_012950122.1, 129 aa)
  ATP + H2O + 4 H(+)(in) = ADP + phosphate + 5 H(+)(out)
- AtpB, FoF1-type ATP synthase, membrane subunit a (COG0356; EC 7.1.2.2): GOBS_RS20235 (WP_012950130.1, 275 aa)
  ATP + H2O + 4 H(+)(in) = ADP + phosphate + 5 H(+)(out)
- AtpF, FoF1-type ATP synthase, membrane subunit b or b' (COG0711; EC 7.1.2.2): GOBS_RS20225 (WP_012950128.1, 195 aa)
  ATP + H2O + 4 H(+)(in) = ADP + phosphate + 5 H(+)(out)
- AtpE, FoF1-type ATP synthase, membrane subunit c/Archaeal/vacuolar-type H+-ATPase, subunit K (COG0636; EC 7.1.2.2): GOBS_RS20230 (WP_012950129.1, 75 aa)
  ATP + H2O + 4 H(+)(in) = ADP + phosphate + 5 H(+)(out)
Not found in this genome: AtpI (COG3312), AtpZ (COG5336), Atp1 (COG5756), AtpR (COG5757)
